Phenylalanine metabolism in Phytophthora infestans (strain T30-4)
Subsystem of Path2Models BMID000000140564, a genome-scale metabolic model of Phytophthora infestans (strain T30-4). It holds 8 reactions and 8 genes.
The model assigns no subsystems; reactions are grouped by the KEGG pathway of their KEGG reaction, so a group may be only a fragment of its pathway. Arrows are two-way because the pipeline did not curate directions.

1. Phenylpyruvate:oxygen oxidoreductase (hydroxylating,decarboxylating), EC 1.13.11.27
   CO(2) + (2-hydroxyphenyl)acetate ⇌ keto-phenylpyruvate + dioxygen  (intracellular)
   Genes: PITG_11719
   KEGG R01372

2. L-Phenylalanine,tetrahydrobiopterin:oxygen oxidoreductase (4-hydroxylating), EC 1.14.16.1
   5,6,7,8-tetrahydrobiopterin + dioxygen + L-phenylalanine ⇌ H2O + D-erythro-7,8-dihydrobiopterin + L-tyrosine zwitterion  (intracellular)
   Genes: PITG_02210
   KEGG R01795

3. L-Phenylalanine:oxygen oxidoreductase (deaminating), EC 1.4.3.2
   H2O + dioxygen + L-phenylalanine ⇌ NH4(+) + keto-phenylpyruvate + hydrogen peroxide  (intracellular)
   Genes: PITG_02256 or PITG_03427 or PITG_03620
   KEGG R00689

4. L-phenylalanine:NAD+ oxidoreductase (deaminating), EC 1.4.1.20, 1.4.1.9
   H2O + NAD(+) + L-phenylalanine ⇌ H(+) + NADH(2-) + NH4(+) + keto-phenylpyruvate  (intracellular)
   Genes: PITG_02256 or PITG_03427 or PITG_03620
   KEGG R00688

5. (S)-3-hydroxyacyl-CoA:NAD+ oxidoreductase, EC 1.1.1.157, 1.1.1.35
   H(+) + NADH(2-) + 3-oxoadipyl-CoA(5-) ⇌ 3-hydroxyadipyl-CoA + NAD(+)  (intracellular)
   Genes: PITG_08061
   KEGG R06941

6. (3S)-3-hydroxyacyl-CoA hydro-lyase, EC 4.2.1.17
   H2O + 2,3-didehydroadipoyl-CoA ⇌ 3-hydroxyadipyl-CoA  (intracellular)
   Genes: PITG_06693 or PITG_17406
   KEGG R06942

7. L-Phenylalanine:2-oxoglutarate aminotransferase, EC 2.6.1.1, 2.6.1.24, 2.6.1.42, 2.6.1.5, 2.6.1.57, 2.6.1.58, 2.6.1.60, 2.6.1.7, 2.6.1.9
   2-oxoglutarate + L-phenylalanine ⇌ keto-phenylpyruvate + L-glutamate  (intracellular)
   Genes: PITG_03620 or PITG_03427 or PITG_02256
   KEGG R00694

8. L-phenylalanine:pyruvate aminotransferase, EC 2.6.1.58
   pyruvate + L-phenylalanine ⇌ keto-phenylpyruvate + L-alanine zwitterion  (intracellular)
   Genes: PITG_02256 or PITG_03427 or PITG_03620
   KEGG R00692

Genes: PITG_11719, PITG_03620, PITG_03427, PITG_02256, PITG_02210, PITG_06693, PITG_17406, PITG_08061